L-phenylalanine biosynthesis in Antarctobacter albus

Class: Amino-acid biosynthesis. Proteins placed by automatic annotation (unreviewed entries).

Sub-pathway: phenylpyruvate from prephenate
Step 1 of 1: prephenate dehydratase (EC 4.2.1.51). Genes: OA50_00333 (A0A0B3S4V7)
  prephenate + H(+) = 3-phenylpyruvate + CO2 + H2O [RHEA:21648]
